A KEGG organism pathway
Organism: Malaciobacter marinus (Prokaryotes > Bacteria > Campylobacterota > Malaciobacter)
Derived from the reference map by orthology, which does not show that the pathway is active here.

## Reaction sequence 1 (genes listed for only part of it)
(1) Sulfur-carrier protein => Adenylyl-[sulfur-carrier protein]. Reaction R07459. No gene is listed for this step.
(2) Adenylyl-[sulfur-carrier protein] => Thiocarboxy-[sulfur-carrier protein]. [Enzyme]-S-sulfanylcysteine + Adenylyl-[sulfur-carrier protein] + Reduced acceptor <=> AMP + Thiocarboxy-[sulfur-carrier protein] + [Enzyme]-cysteine + Acceptor (R07461, EC 2.8.1.4). Catalysed by tRNA uracil 4-sulfurtransferase: thiI (AMRN_1533).
(3) New starting compound: L-Tyrosine => Iminoglycine. Reaction R10246. No gene is listed for this step.
(4) 1-Deoxy-D-xylulose 5-phosphate + Iminoglycine + Thiocarboxy-[sulfur-carrier protein] => 2-[(2R,5Z)-2-Carboxy-4-methylthiazol-5(2H)-ylidene]ethyl phosphate. 1-Deoxy-D-xylulose 5-phosphate + Iminoglycine + Thiocarboxy-[sulfur-carrier protein] <=> 2-[(2R,5Z)-2-Carboxy-4-methylthiazol-5(2H)-ylidene]ethyl phosphate + Sulfur-carrier protein + 2 H2O (R10247, EC 2.8.1.10). Catalysed by thiazole synthase: thiG (AMRN_0264).
(5) 2-[(2R,5Z)-2-Carboxy-4-methylthiazol-5(2H)-ylidene]ethyl phosphate => 2-(2-Carboxy-4-methylthiazol-5-yl)ethyl phosphate. Reaction R09977. No gene is listed for this step.
(6) New starting compound: Aminoimidazole ribotide => 4-Amino-2-methyl-5-(phosphooxymethyl)pyrimidine. Aminoimidazole ribotide + S-Adenosyl-L-methionine <=> 4-Amino-2-methyl-5-(phosphooxymethyl)pyrimidine + 5'-Deoxyadenosine + L-Methionine + Formate + CO (R03472, EC 4.1.99.17). Catalysed by phosphomethylpyrimidine synthase: thiC (AMRN_0158).
(7) 4-Amino-2-methyl-5-(phosphooxymethyl)pyrimidine => 4-Amino-5-hydroxymethyl-2-methylpyrimidine diphosphate. ATP + 4-Amino-2-methyl-5-(phosphooxymethyl)pyrimidine <=> ADP + 4-Amino-5-hydroxymethyl-2-methylpyrimidine diphosphate (R04509, EC 2.7.4.7). Catalysed by hydroxymethylpyrimidine/phosphomethylpyrimidine kinase: thiD (AMRN_2120).
(8) 4-Amino-5-hydroxymethyl-2-methylpyrimidine diphosphate + 2-(2-Carboxy-4-methylthiazol-5-yl)ethyl phosphate => Thiamin monophosphate. 4-Amino-5-hydroxymethyl-2-methylpyrimidine diphosphate + 2-(2-Carboxy-4-methylthiazol-5-yl)ethyl phosphate <=> Thiamin monophosphate + Diphosphate + CO2 (R10712, EC 2.5.1.3). Catalysed by thiamine-phosphate pyrophosphorylase: AMRN_0398, thiE (AMRN_0583), AMRN_1262.
(9) Thiamin monophosphate => Thiamin diphosphate. ATP + Thiamin monophosphate <=> ADP + Thiamin diphosphate (R00617, EC 2.7.4.16). Catalysed by thiamine-monophosphate kinase: thiL (AMRN_0911).

## Reaction sequence 2 (genes listed for only part of it)
(1) 5-(2-Hydroxyethyl)-4-methylthiazole => 4-Methyl-5-(2-phosphooxyethyl)thiazole. Reaction R04448. No gene is listed for this step.
(2) New starting compound: 4-Amino-5-hydroxymethyl-2-methylpyrimidine => 4-Amino-2-methyl-5-(phosphooxymethyl)pyrimidine. ATP + 4-Amino-5-hydroxymethyl-2-methylpyrimidine <=> ADP + 4-Amino-2-methyl-5-(phosphooxymethyl)pyrimidine (R03471, EC 2.7.1.49). Catalysed by hydroxymethylpyrimidine/phosphomethylpyrimidine kinase: thiD.
(3) 4-Amino-2-methyl-5-(phosphooxymethyl)pyrimidine => 4-Amino-5-hydroxymethyl-2-methylpyrimidine diphosphate. Reaction R04509 (thiD), as in step 7 of reaction sequence 1.
(4) 4-Amino-5-hydroxymethyl-2-methylpyrimidine diphosphate + 4-Methyl-5-(2-phosphooxyethyl)thiazole => Thiamin monophosphate. 4-Amino-5-hydroxymethyl-2-methylpyrimidine diphosphate + 4-Methyl-5-(2-phosphooxyethyl)thiazole <=> Diphosphate + Thiamin monophosphate (R03223, EC 2.5.1.3). Catalysed by thiamine-phosphate pyrophosphorylase: AMRN_0398, thiE, AMRN_1262.

## Further reactions
  Thiamin diphosphate => Thiamin triphosphate. Thiamin diphosphate + ADP <=> Thiamin triphosphate + AMP (R11319, EC 2.7.4.3). Catalysed by adenylate kinase: adk (AMRN_0961).
  D-Glyceraldehyde 3-phosphate + Pyruvate => 1-Deoxy-D-xylulose 5-phosphate. Pyruvate + D-Glyceraldehyde 3-phosphate <=> 1-Deoxy-D-xylulose 5-phosphate + CO2 (R05636, EC 2.2.1.7). Catalysed by 1-deoxy-D-xylulose-5-phosphate synthase: dxs (AMRN_0308).
  [Enzyme]-cysteine + L-Cysteine => [Enzyme]-S-sulfanylcysteine. [Enzyme]-cysteine + L-Cysteine <=> [Enzyme]-S-sulfanylcysteine + L-Alanine (R07460, EC 2.8.1.7). Catalysed by cysteine desulfurase: iscS (AMRN_0816), AMRN_1980.

The pathway described above: Thiamine metabolism - Malaciobacter marinus
KEGG pathway amar00730
Class: Metabolism > Metabolism of cofactors and vitamins
